Target: GVINP1
Organism: Homo sapiens
Evidence: text mining, prediction, high-throughput screens or automatic expansion of pathway diagrams; not curated as such by hand
Identifier: Q7Z2Y8
Protein name: Interferon-induced very large GTPase 1

Text-mined or predicted regulation:
1. Transcription factors without a cited paper, each regulates transcription of GVINP1: CEBPA, CTCF, EGR1, ETS1, TFAP2C [PAZAR, DoRothEA confidence D]